# Nitrogen metabolism - Gimesia aquarii
KEGG pathway gaw00910
Organism: Gimesia aquarii (Prokaryotes > Bacteria > Planctomycetota > Gimesia)
Derived from the reference map by orthology, which does not show that the pathway is active here.
Only part of this genome's gene assignments is listed here.
Class: Metabolism > Energy metabolism

The biological process of the nitrogen cycle is a complex interplay among different microorganisms catalyzing different reactions, where nitrogen is found in various oxidation states ranging from +5 in nitrate to -3 in ammonia. The core nitrogen cycle involves four reduction pathways and two oxidation pathways. Nitrogen fixation is the process of reducing atmospheric molecular nitrogen to ammonia, a biologically useful reduced form incorporated into amino acids and other vital compounds. The ability of fixing atmospheric nitrogen by the nitrogenase enzyme complex is present in restricted prokaryotes (diazotrophs). The other reduction pathways are assimilatory nitrate reduction and dissimilatory nitrate reduction both for conversion to ammonia, and denitrification. Denitrification is a respiration in which nitrate or nitrite is reduced as a terminal electron acceptor under low oxygen or anoxic conditions, producing gaseous nitrogen compounds (N2, NO and N2O) to the atmosphere. The two oxidation pathways are nitrification and anaerobic ammonium oxidation (anammox). Nitrification is the oxidation of ammonia (NH3) with oxygen into nitrite followed by the oxidation of nitrite into nitrate. The first step is performed by ammonia-oxidizing microorganisms (e.g., Nitrosomonas and Nitrosococcus) and the second step by nitrite-oxidizing microorganisms (e.g., Nitrobacter). Anammox is a biochemical process of oxidizing ammonium (NH4+) into dinitrogen gas (N2) using nitrite as an electron acceptor. It occurs in the anammoxosome, a membrane bound compartment inside the cytoplasm, of anammox bacteria (e.g., Planctomycetes).

## Dissimilatory nitrate reduction, nitrate => ammonia (module M00530, partly present)
(1) Nitrate => Nitrite. Nitrite + Acceptor + H2O <=> Nitrate + Reduced acceptor (R00798, EC 1.7.99.-). Catalysed by nitrate reductase (cytochrome): napA (V144x_45070). Alternatively: 2 Ferrocytochrome + Nitrate <=> 2 Ferricytochrome + Nitrite + H2O (R03071, EC 1.9.6.1). Catalysed by nitrate reductase (cytochrome): napA.
(2) Nitrite => Ammonia. Ammonia + 3 NAD+ + 2 H2O <=> Nitrite + 3 NADH + 3 H+ (R00787, EC 1.7.1.15). Catalysed by nitrite reductase (NADH) large subunit: nasD (V144x_29770). Alternatively: Ammonia + 2 H2O + 6 Ferricytochrome c <=> Nitrite + 6 Ferrocytochrome c + 6 H+ (R05712, EC 1.7.2.2). Catalysed by nitrite reductase (cytochrome c-552): nrfA (V144x_08580); cytochrome c nitrite reductase small subunit: nrfH (V144x_08590).

## Further reactions
Ammonia => L-Glutamine. ATP + L-Glutamate + Ammonia <=> ADP + Orthophosphate + L-Glutamine (R00253, EC 6.3.1.2). Catalysed by glutamine synthetase: glnA_2 (V144x_20380), glnA_3 (V144x_50650), glnA_4 (V144x_51920).
L-Glutamate <=> Ammonia. L-Glutamate + NAD+ + H2O <=> 2-Oxoglutarate + Ammonia + NADH + H+ (R00243, EC 1.4.1.3). Catalysed by glutamate dehydrogenase (NAD(P)+): gdhA_2 (V144x_44690).
L-Glutamate <=> Ammonia. L-Glutamate + NADP+ + H2O <=> 2-Oxoglutarate + Ammonia + NADPH + H+ (R00248, EC 1.4.1.13, 1.4.1.3, 1.4.1.4). Catalysed by glutamate dehydrogenase (NAD(P)+): gdhA_2; glutamate dehydrogenase (NADP+): gdhA_1 (V144x_33120); glutamate synthase (NADPH) large chain: gltB_3 (V144x_49090); glutamate synthase (NADPH) small chain: gltB_2 (V144x_49080).
L-Glutamine => L-Glutamate. 2 L-Glutamate + NADP+ <=> L-Glutamine + 2-Oxoglutarate + NADPH + H+ (R00114, EC 1.4.1.13). Catalysed by glutamate synthase (NADPH) large chain: gltB_3; glutamate synthase (NADPH) small chain: gltB_2.
CO2 => HCO3-. HCO3- + H+ <=> CO2 + H2O (R10092, EC 4.2.1.1). Catalysed by carbonic anhydrase: bicA_1 (V144x_02930), cynT (V144x_15530); carbonic anhydrase: cah (V144x_07050).
Hydroxylamine => Ammonia. Ammonia + NAD+ + H2O <=> Hydroxylamine + NADH + H+ (R00143, EC 1.7.99.1). Catalysed by hydroxylamine reductase: hcp (V144x_38970).
Nitrile => Ammonia. Nitrile + 2 H2O <=> Carboxylate + Ammonia (R00540, EC 3.5.5.1). Catalysed by nitrilase: V144x_47600.

## Other genes on the map
narT (V144x_29760): MFS transporter, NNP family, nitrate/nitrite transporter [K02575]
